Acetyl-CoA biosynthesis in Phyllobacterium bourgognense

Class: Metabolic intermediate biosynthesis. Proteins placed by automatic annotation (unreviewed entries).

Sub-pathway: acetyl-CoA from acetate
Step 1 of 2: acetate kinase (EC 2.7.2.1). Genes: ackA (C7476_13127, A0A368YEE8)
  acetate + ATP = acetyl phosphate + ADP [RHEA:11352]
